Phospholipid metabolism in Clostridium bornimense

Class: Lipid metabolism. Proteins placed by automatic annotation (unreviewed entries).

Member: phosphate acyltransferase (EC 2.3.1.274). Genes: plsX (CM240_1897, W6SH97)
  a fatty acyl-[ACP] + phosphate = an acyl phosphate + holo-[ACP] [RHEA:42292]
